# Pantothenate and CoA biosynthesis - Rothia kristinae
KEGG pathway rkr00770
Organism: Rothia kristinae (Prokaryotes > Bacteria > Actinomycetota > Rothia)
Projected from a reference pathway through KEGG orthologs, so not all of it need apply to this organism.
Class: Metabolism > Metabolism of cofactors and vitamins

[Pantothenate biosynthesis, valine/L-aspartate => pantothenate (module M00119, complete in this genome)]
Step 1: L-Valine <=> 3-Methyl-2-oxobutanoic acid. L-Valine + 2-Oxoglutarate <=> 3-Methyl-2-oxobutanoic acid + L-Glutamate (R01214, EC 2.6.1.42). Catalysed by branched-chain amino acid aminotransferase: I6G21_10350.
Step 2: 3-Methyl-2-oxobutanoic acid => 2-Dehydropantoate. 5,10-Methylenetetrahydrofolate + 3-Methyl-2-oxobutanoic acid + H2O <=> Tetrahydrofolate + 2-Dehydropantoate (R01226, EC 2.1.2.11). Catalysed by 3-methyl-2-oxobutanoate hydroxymethyltransferase: panB (I6G21_08045).
Step 3: 2-Dehydropantoate <=> (R)-Pantoate. (R)-Pantoate + NADP+ <=> 2-Dehydropantoate + NADPH + H+ (R02472, EC 1.1.1.169). Catalysed by 2-dehydropantoate 2-reductase: I6G21_07100.
Step 4: New starting compound: L-Aspartate => beta-Alanine. L-Aspartate <=> beta-Alanine + CO2 (R00489, EC 4.1.1.11). Catalysed by aspartate 1-decarboxylase: I6G21_09725.
Step 5: (R)-Pantoate + beta-Alanine => Pantothenate. ATP + (R)-Pantoate + beta-Alanine <=> AMP + Diphosphate + Pantothenate (R02473, EC 6.3.2.1). Catalysed by pantoate--beta-alanine ligase: I6G21_05575.

[Coenzyme A biosynthesis, pantothenate => CoA (module M00120, complete in this genome)]
Step 1: Pantothenate => D-4'-Phosphopantothenate. ATP + Pantothenate <=> ADP + D-4'-Phosphopantothenate (R03018, EC 2.7.1.33). Catalysed by type I pantothenate kinase: I6G21_01150.
Step 2: D-4'-Phosphopantothenate => (R)-4'-Phosphopantothenoyl-L-cysteine. CTP + D-4'-Phosphopantothenate + L-Cysteine <=> CMP + Diphosphate + (R)-4'-Phosphopantothenoyl-L-cysteine (R04231, EC 6.3.2.5). Catalysed by phosphopantothenoylcysteine decarboxylase / phosphopantothenate---cysteine ligase: coaBC (I6G21_09010).
Step 3: (R)-4'-Phosphopantothenoyl-L-cysteine => Pantetheine 4'-phosphate. (R)-4'-Phosphopantothenoyl-L-cysteine <=> Pantetheine 4'-phosphate + CO2 (R03269, EC 4.1.1.36). Catalysed by phosphopantothenoylcysteine decarboxylase / phosphopantothenate---cysteine ligase: coaBC.
Step 4: Pantetheine 4'-phosphate <=> Dephospho-CoA. ATP + Pantetheine 4'-phosphate <=> Diphosphate + Dephospho-CoA (R03035, EC 2.7.7.3). Catalysed by pantetheine-phosphate adenylyltransferase: coaD (I6G21_10240).
Step 5: Dephospho-CoA => CoA. ATP + Dephospho-CoA <=> ADP + CoA (R00130, EC 2.7.1.24). Catalysed by dephospho-CoA kinase: I6G21_08655.

[Further reactions]
  CoA + Apo-[acyl-carrier protein] => Acyl-carrier protein + Adenosine 3',5'-bisphosphate. CoA + Apo-[acyl-carrier protein] <=> Adenosine 3',5'-bisphosphate + Acyl-carrier protein (R01625, EC 2.7.8.7). Catalysed by holo-[acyl-carrier protein] synthase: I6G21_01140.
  Pyruvate => (S)-2-Acetolactate. (S)-2-Acetolactate + CO2 <=> 2 Pyruvate (R00226, EC 2.2.1.6). Catalysed by acetolactate synthase I/II/III large subunit: I6G21_10390; acetolactate synthase I/III small subunit: ilvN (I6G21_10385).
  (S)-2-Acetolactate => (R)-2,3-Dihydroxy-3-methylbutanoate. (R)-2,3-Dihydroxy-3-methylbutanoate + NADP+ <=> (S)-2-Acetolactate + NADPH + H+ (R04439, EC 1.1.1.86). Catalysed by ketol-acid reductoisomerase: ilvC (I6G21_10380).
  (R)-2,3-Dihydroxy-3-methylbutanoate => 3-Methyl-2-oxobutanoic acid. (R)-2,3-Dihydroxy-3-methylbutanoate <=> 3-Methyl-2-oxobutanoic acid + H2O (R04441, EC 4.2.1.9). Catalysed by dihydroxy-acid dehydratase: ilvD (I6G21_05305).
  Pantetheine => Pantetheine 4'-phosphate. ATP + Pantetheine <=> ADP + Pantetheine 4'-phosphate (R02971, EC 2.7.1.33). Catalysed by type I pantothenate kinase: I6G21_01150.
  N-((R)-Pantothenoyl)-L-cysteine => (R)-4'-Phosphopantothenoyl-L-cysteine. ATP + N-((R)-Pantothenoyl)-L-cysteine <=> ADP + (R)-4'-Phosphopantothenoyl-L-cysteine (R04391, EC 2.7.1.33). Catalysed by type I pantothenate kinase: I6G21_01150.

[Modules complete in this genome]
  Valine/isoleucine biosynthesis, pyruvate => valine / 2-oxobutanoate => isoleucine (M00019)
  Pantothenate biosynthesis, valine/L-aspartate => pantothenate (M00119)
  Coenzyme A biosynthesis, pantothenate => CoA (M00120)
